DUMP biosynthesis in Aggregatibacter segnis ATCC 33393

Class: Pyrimidine metabolism. Proteins placed by automatic annotation (unreviewed entries).

Sub-pathway: dUMP from dCTP (dUTP route)
Step 1 of 2: dCTP deaminase (EC 3.5.4.13). Genes: dcd (HMPREF9064_1335, E6KYV3)
  dCTP + H2O + H(+) = dUTP + NH4(+) [RHEA:22680]
Step 2 of 2: dUTP diphosphatase (EC 3.6.1.23). Genes: dut (HMPREF9064_0212, E6KVN0)
  dUTP + H2O = dUMP + diphosphate + H(+) [RHEA:10248]
